Protein neddylation in Dothidotthia symphoricarpi CBS 119687

Class: Protein modification. Proteins placed by automatic annotation (unreviewed entries).

Other members. Genes: P153DRAFT_396755 (A0A6A6AEX4), P153DRAFT_393624 (A0A6A6AL44)
